Malonyl-CoA biosynthesis in Prosthecobacter dejongeii

Class: Lipid metabolism. Proteins placed by automatic annotation (unreviewed entries).

Sub-pathway: malonyl-CoA from acetyl-CoA
Step 1 of 1: biotin carboxylase (EC 6.3.4.14). Genes: HNQ64_000412 (A0A7W7YHB4)
  N(6)-biotinyl-L-lysyl-[protein] + hydrogencarbonate + ATP = N(6)-carboxybiotinyl-L-lysyl-[protein] + ADP + phosphate + H(+) [RHEA:13501]
Step 1 of 1: acetyl-CoA carboxytransferase (EC 2.1.3.15). Genes: accD (HNQ64_000336, A0A7W7YHG4), accA (HNQ64_001476, A0A7W8DP35)
  N(6)-carboxybiotinyl-L-lysyl-[protein] + acetyl-CoA = N(6)-biotinyl-L-lysyl-[protein] + malonyl-CoA [RHEA:54728]
